GPR78: predicted functional interactions
Reactome functional interaction network. Organism: Homo sapiens.

- GPR78 has a predicted functional interaction (classifier score) with GPR139 (0.89), OXGR1 (0.93).